Isoleucine, leucine, valine biosynthesis in Bathymodiolus thermophilus thioautotrophic gill symbiont EPR9N

Genome GCF_003711265.1 (Gammaproteobacteria); 10 of 11 orthologous groups present.

- IlvA, Threonine deaminase (COG1171; EC 4.3.1.19): MS2017_RS06950 (WP_071563435.1, 497 aa)
- IlvB, Acetolactate synthase large subunit (COG0028; EC 2.2.1.6): MS2017_RS03510 (WP_071564040.1, 543 aa), MS2017_RS04385 (WP_122951390.1, 577 aa)
- IlvH, Acetolactate synthase small subunit (COG0440; EC 2.2.1.6): MS2017_RS04390 (WP_071564995.1, 157 aa)
- IlvC, Ketol-acid reductoisomerase (COG0059; EC 1.1.1.86): MS2017_RS04395 (WP_122951391.1, 334 aa)
- IlvD, Dihydroxyacid dehydratase (COG0129; EC 4.2.1.9): MS2017_RS06135 (WP_122951614.1, 555 aa)
- LeuA, Isopropylmalate synthase (COG0119; EC 2.3.3.13): MS2017_RS04405 (WP_122951393.1, 510 aa)
- LeuC, 3-isopropylmalate dehydratase large subunit (COG0065; EC 4.2.1.33): MS2017_RS07400 (WP_122951786.1, 463 aa)
- LeuD, 3-isopropylmalate dehydratase small subunit (COG0066; EC 4.2.1.33): MS2017_RS07425 (WP_071564938.1, 204 aa)
- IlvE, Branched-chain amino acid aminotransferase (COG0115; EC 2.6.1.42): MS2017_RS04265 (WP_180334722.1, 277 aa), MS2017_RS05700 (WP_071563173.1, 309 aa), MS2017_RS08915 (WP_122951958.1, 599 aa)
- AspB, Alanine aminotransferase (COG0436; EC 2.6.1.2): MS2017_RS00180 (WP_071565271.1, 395 aa), MS2017_RS06350 (WP_122951642.1, 390 aa)
Not found in this genome: TyrB (COG1448)
